S-adenosyl-L-methionine biosynthesis in Gilliamella apis

Class: Amino-acid biosynthesis. Proteins placed by automatic annotation (unreviewed entries).

Sub-pathway: S-adenosyl-L-methionine from L-methionine
Step 1 of 1: methionine adenosyltransferase (EC 2.5.1.6). Genes: metK (DKK78_10280, A0A2V4DWZ8)
  L-methionine + ATP + H2O = S-adenosyl-L-methionine + phosphate + diphosphate [RHEA:21080]
